MapMan bin: Vesicle trafficking > post-Golgi trafficking > clathrin coated vesicle (CCV) machinery > clathrin triskelion structure > heavy chain
Species: Vaccinium macrocarpon
Database: MapMan bin assignment (PLAZA 5.0)
Identifier: 22.3.1.1.1
Parent bin: Vesicle trafficking > post-Golgi trafficking > clathrin coated vesicle (CCV) machinery > clathrin triskelion structure

Genes assigned to this bin (2):
- vmacro06959
- vmacro10032
